# CDC20B
Organism: Homo sapiens
Evidence: text mining, prediction, high-throughput screens or automatic expansion of pathway diagrams; not curated as such by hand
Identifier: Q86Y33
Protein name: Cell division cycle protein 20 homolog B

Text-mined or predicted regulation:
Transcription factors without a cited paper, each regulates transcription of CDC20B: CEBPA, CTCF, E2F4, ETS1, FOXA1, GATA2, HNF4A, TFAP2C, TP53 [PAZAR, DoRothEA confidence D]; PCGF2 [ReMap, DoRothEA confidence D]